Organism: Pseudomonas karstica. Proteins placed by automatic annotation (unreviewed entries).

Sub-pathway: FAD from FMN
Step 1 of 1: FAD synthase (EC 2.7.7.2); riboflavin kinase (EC 2.7.1.26). Genes: ribF (GIR22_17455, A0A7X2RUR4)
  FMN + ATP + H(+) = FAD + diphosphate [RHEA:17237]
  riboflavin + ATP = FMN + ADP + H(+) [RHEA:14357]

Pathway: FAD biosynthesis (cofactor biosynthesis) in Pseudomonas karstica.
